A KEGG organism pathway
Organism: Callorhinchus milii (elephant shark) (Eukaryotes > Animals > other Vertebrates > Cartilaginous fishes)
Derived from the reference map by orthology, which does not show that the pathway is active here.

## Interactions and regulation (reference wiring, genes placed by orthology)
Key: -> activation, -| inhibition, => induced expression, =| repressed expression, --- binding, -+- dissociation, ..> indirect effect, -/- lost interaction, ... state change.
103182141 [NCBP1] --- ncbp2; upf1
nudt21 --- cpsf6
the complex of fip1l1a/103178778 [FIP1L1] + cpsf3 + cpsf2 + 103183631 [CPSF1] + cpsf4 --- the complex of wdr33 + wdr82 + ppp1cc/ppp1cb + ssu72
sympk --- the complex of cstf1 + cstf2 + cstf3
dazap1/msi2b/103189867 [MSI] --- pabpc4/103190536 [PABPC]
103177312 [ETF1] --- the complex of upf1 + upf2 + 103178433 [UPF3]
the complex of upf1 + upf2 + 103178433 [UPF3] --- 103178777 [ERF3]
103178777 [ERF3] --- pabpc4/103190536 [PABPC]
smg1 --- ppp2ca group (ppp2ca, ppp2cb, ppp2r1ba, ppp2r2d, ppp2r3a, ppp2r3b, ppp2r3c, ppp2r5ca, ppp2r5d, ppp2r5eb, ppp2r5a, 103177292 [PPP2R2], 103181323 [PPP2R2], 103191459 [PPP2R2]); smg7
smg1 -> upf1 (phosphorylation, binding/association)
smg7 --- upf1
ppp2ca group --- smg6
smg6 --- upf1
hbs1l --- pelo

## Genes
rnmt (103179648): mRNA cap guanine-N7 methyltransferase [K00565; EC 2.1.1.56]
103177312: eukaryotic peptide chain release factor subunit 1 [K03265]
103178777: eukaryotic peptide chain release factor GTP-binding subunit ERF3A [K03267]
ppp2r1ba (103187684): protein phosphatase 2, regulatory subunit A, beta a [K03456]
103177292: serine/threonine-protein phosphatase 2A 55 kDa regulatory subunit B beta isoform isoform X1 [K04354]
ppp2r2d (103180386): serine/threonine-protein phosphatase 2A 55 kDa regulatory subunit B delta isoform isoform X1 [K04354]
103181323: serine/threonine-protein phosphatase 2A 55 kDa regulatory subunit B gamma isoform isoform X2 [K04354]
103191459: serine/threonine-protein phosphatase 2A 55 kDa regulatory subunit B alpha isoform isoform X1 [K04354]
ppp2ca (103183681): serine/threonine-protein phosphatase 2A catalytic subunit alpha isoform [K04382; EC 3.1.3.16]
ppp2cb (103186729): serine/threonine-protein phosphatase 2A catalytic subunit beta isoform [K04382; EC 3.1.3.16]
sympk (103190127): symplekin [K06100]
ppp1cc (103184322): serine/threonine-protein phosphatase PP1-gamma catalytic subunit A [K06269; EC 3.1.3.16]
ppp1cb (103189617): serine/threonine-protein phosphatase PP1-beta catalytic subunit [K06269; EC 3.1.3.16]
pelo (121852579): protein pelota [K06965]
smg1 (103178861): serine/threonine-protein kinase SMG1 [K08873; EC 2.7.11.1]
smg6 (103180556): protein SMG6 [K11124; EC 3.1.-.-]
ppp2r3a (103174813): serine/threonine-protein phosphatase 2A regulatory subunit B'' subunit alpha isoform X1 [K11583]
ppp2r3b (103177106): serine/threonine-protein phosphatase 2A regulatory subunit B'' subunit beta isoform X4 [K11583]
ppp2r3c (103178529): serine/threonine-protein phosphatase 2A regulatory subunit B'' subunit gamma isoform X1 [K11583]
ppp2r5ca (103175342): serine/threonine-protein phosphatase 2A 56 kDa regulatory subunit gamma isoform isoform X1 [K11584]
ppp2r5d (103181616): serine/threonine-protein phosphatase 2A 56 kDa regulatory subunit delta isoform [K11584]
ppp2r5eb (103185387): protein phosphatase 2, regulatory subunit B', epsilon isoform X1 [K11584]
ppp2r5a (103186155): serine/threonine-protein phosphatase 2A 56 kDa regulatory subunit alpha isoform [K11584]
103189099: spliceosome RNA helicase DDX39B isoform X1 [K12812; EC 5.6.2.7]
rbm8a (103181229): RNA-binding protein 8A [K12876]
magoh (103191255): protein mago nashi [K12877]
alyref (103175595): THO complex subunit 4 [K12881]
103182141: nuclear cap-binding protein subunit 1 [K12882]
ncbp2 (103182034): nuclear cap-binding protein subunit 2 [K12883]
eif4a3 (103179211): eukaryotic initiation factor 4A-III [K13025; EC 5.6.2.7]
pnn (103178527): pinin [K13114]
pabpc4 (103185655): polyadenylate-binding protein [K13126]
103190536: polyadenylate-binding protein [K13126]
srrm1 (103185629): serine/arginine repetitive matrix protein 1 [K13171]
rngtt (103186202): mRNA-capping enzyme isoform X1 [K13917; EC 2.7.7.50, 3.6.1.74]
nxt2 (103178867): NTF2-related export protein 1/2 [K14285]
pym1 (103190233): partner of Y14 and mago [K14294]
casc3 (103189463): protein CASC3 [K14323]
sap18 (103183279): histone deacetylase complex subunit SAP18 [K14324]
103178755: RNA-binding protein with serine-rich domain 1 [K14325]
upf1 (103182058): regulator of nonsense transcripts 1 [K14326; EC 5.6.2.5, 5.6.2.3]
upf2 (103187917): regulator of nonsense transcripts 2 [K14327]
103178433: regulator of nonsense transcripts 3B [K14328]
103177956: poly(A) polymerase gamma isoform X1 [K14376; EC 2.7.7.19]
103186786: poly(A) polymerase alpha isoform X1 [K14376; EC 2.7.7.19]
nudt21 (103185899): cleavage and polyadenylation specificity factor subunit 5 [K14397]
cpsf6 (103185309): LOW QUALITY PROTEIN: cleavage and polyadenylation specificity factor subunit 6 [K14398]
pcf11 (103184602): pre-mRNA cleavage complex 2 protein Pcf11 isoform X1 [K14400]
103183631: cleavage and polyadenylation specificity factor subunit 1 [K14401]
cpsf2 (103185391): cleavage and polyadenylation specificity factor subunit 2 [K14402]
cpsf3 (103187130): cleavage and polyadenylation specificity factor subunit 3 [K14403; EC 3.1.27.-]
cpsf4 (103186859): cleavage and polyadenylation specificity factor subunit 4 isoform X1 [K14404]
fip1l1a (103178163): pre-mRNA 3'-end-processing factor FIP1 [K14405]
103178778: pre-mRNA 3'-end-processing factor FIP1 [K14405]
cstf1 (103191402): cleavage stimulation factor subunit 1 [K14406]
cstf2 (103177218): cleavage stimulation factor subunit 2 [K14407]
cstf3 (103175034): cleavage stimulation factor subunit 3 [K14408]
smg7 (103179987): protein SMG7 [K14409]
dazap1 (103181935): RNA-binding protein Musashi [K14411]
msi2b (103183292): RNA-binding protein Musashi [K14411]
103189867: RNA-binding protein Musashi [K14411]
hbs1l (103178336): elongation factor 1 alpha-like protein [K14416]
wdr82 (103176630): COMPASS component SWD2 [K14962]
wdr33 (103172095): polyadenylation factor subunit 2 [K15542]
ssu72 (103187466): RNA polymerase II subunit A C-terminal domain phosphatase SSU72 [K15544; EC 3.1.3.16]
ddx19a (103184192): ATP-dependent RNA helicase DDX19A [K18655; EC 5.6.2.7]
gle1 (103183021): nucleoporin GLE1 [K18723]
tardbpa (103181366): TAR DNA-binding protein 43 [K23600]

The pathway described above: mRNA surveillance pathway - Callorhinchus milii (elephant shark)
KEGG pathway cmk03015
Class: Genetic Information Processing > Translation
